One subsystem of EMBL GEMs Bacillus campisalis SA2 6, a genome-scale metabolic model of Bacillus campisalis SA2 6: 18 reactions and 12 genes.
The model file names no subsystems; reactions are grouped by the subsystem or pathway that their identifiers have in BiGG, VMH, KEGG or MetaCyc, so a group may be only a fragment of its pathway.

1. 1 2 dihydroxy 3 keto 5 methylthiopentene dioxygenase  2 keto 4 methylthiobutyrate
   O2 + 1 2 dihydroxy 3 keto 5 methylthiopentene → Formate + 2-keto-4-methylthiobutyrate  (cytosol)
   Genes: WP_046524662.1

2. Homoserine O trans acetylase, EC 2.3.1.31
   Acetyl-CoA + L-Homoserine ⇌ Coenzyme A + O Acetyl L homoserine  (cytosol)
   Genes: WP_046522397.1 or WP_046524225.1

3. O acetylhomoserine  thiol  lyase, EC 2.5.1.49
   Hydrogen sulfide + O Acetyl L homoserine → Acetate + H+ + L-Homocysteine  (cytosol)
   Genes: WP_046522397.1

4. Cystathionine beta synthase, EC 4.2.1.22
   L-Homocysteine + L-Serine → L-Cystathionine + H2O  (cytosol)
   Genes: WP_046524131.1

5. Cystathionine b-lyase, EC 4.4.1.8
   L-Cystathionine + H2O → L-Homocysteine + Ammonium + Pyruvate  (cytosol)
   Genes: WP_046522343.1

6. Methionine synthase, EC 2.1.1.13
   5-Methyltetrahydrofolate + L-Homocysteine → H+ + L-Methionine + 5,6,7,8-Tetrahydrofolate  (cytosol)
   Genes: WP_046523962.1 or WP_046525131.1

7. Methionine adenosyltransferase, EC 2.5.1.6
   ATP + H2O + L-Methionine → S-Adenosyl-L-methionine + Phosphate + Diphosphate  (cytosol)
   Genes: WP_046525889.1

8. Cytosine 5 methyltransferase, EC 2.1.1.37
   S-Adenosyl-L-methionine + Cytosine ⇌ S-Adenosyl-L-homocysteine + H+ + 5-Methylcytosine  (cytosol)

9. S-adenosylhomocysteine nucleosidase, EC 3.2.2.9
   S-Adenosyl-L-homocysteine + H2O → Adenine + S-Ribosyl-L-homocysteine  (cytosol)
   Genes: WP_046526268.1

10. S-ribosylhomocysteine cleavage enzyme, EC 4.4.1.21
   S-Ribosyl-L-homocysteine → 4,5-dihydroxy-2,3-pentanedione + L-Homocysteine  (cytosol)
   Genes: WP_046525647.1

11. 4,5-dihydroxy-2,3-pentanedione cyclization (spontaneous)
   4,5-dihydroxy-2,3-pentanedione → (2R,4S)-2-methyl-2,4-dihydroxydihydrofuran-3-one  (cytosol)
   Genes: none (spontaneous)

12. (2R,4S)-2-methyl-2,3,3,4-tetrahydroxytetrahydrofuran synthesis (spontaneous)
   H2O + (2R,4S)-2-methyl-2,4-dihydroxydihydrofuran-3-one → (2R,4S)-2-methyl-2,3,3,4-tetrahydroxytetrahydrofuran  (cytosol)
   Genes: none (spontaneous)

13. Methionine g lyase, EC 4.4.1.11
   H2O + L-Methionine → 2-Oxobutanoate + Ammonium + Methanethiol  (cytosol)
   Genes: WP_046523485.1

14. Homoserine O-succinyltransferase, EC 2.3.1.46
   L-Homoserine + Succinyl-CoA → Coenzyme A + O-Succinyl-L-homoserine  (cytosol)
   Genes: WP_046524225.1

15. O-succinylhomoserine lyase (L-cysteine), EC 2.5.1.48
   L-Cysteine + O-Succinyl-L-homoserine → L-Cystathionine + H+ + Succinate  (cytosol)
   Genes: WP_046522397.1

16. O succinylhomoserine lyase  H2S, EC 2.5.1.-, 2.5.1.48
   Hydrogen sulfide + O-Succinyl-L-homoserine → L-Homocysteine + Succinate  (cytosol)
   Genes: WP_046523965.1

17. O-succinylhomoserine lyase (H2S), EC 2.5.1.48
   Hydrogen sulfide + O-Succinyl-L-homoserine → H+ + L-Homocysteine + Succinate  (cytosol)
   Genes: WP_046522397.1

18. O succinylhomoserine lyase  elimination   reversible, EC 4.2.99.9
   H2O + O-Succinyl-L-homoserine → 2-Oxobutanoate + H+ + Ammonium + Succinate  (cytosol)
   Genes: WP_046523965.1

Subsystem: Methionine Metabolism